Gut microbiome atlas model msp_0781: Chloroalkane and chloroalkene degradation
Organism: unclassified Christensenellaceae-Catabacteriaceae (metagenomic species pangenome msp_0781)
6 reactions.
The model file names no subsystems; reactions are grouped by the subsystem or pathway that their identifiers have in BiGG, VMH, KEGG or MetaCyc, so a group may be only a fragment of its pathway.

1. Chloroacetaldehyde:NAD+ oxidoreductase, EC 1.2.1.3
   H2O + NAD + 2-Chloroethanal → NADH + 2 H+ + Chloroacetic acid  (cytosol)

2. rxn06926, EC 1.18.6.1
   H2O + ATP + H+ + Ethyne + Reducedferredoxin ⇌ ADP + Phosphate + Ethylene + Oxidizedferredoxin  (cytosol)

3. trans-3-Chloro-2-propene-1-ol:NAD+ oxidoreductase, EC 1.1.1.1
   NAD + trans-3-Chloro-2-propene-1-ol ⇌ NADH + H+ + 3-Chloroallyl aldehyde  (cytosol)

4. rxn03552, EC 1.2.1.3
   H2O + 3-Chloroallyl aldehyde → 3 H+ + trans-3-Chloroacrylic acid  (cytosol)

5. cis-3-Chloro-2-propene-1-ol:NAD+ oxidoreductase, EC 1.1.1.1
   NAD + cis-3-Chloro-2-propene-1-ol ⇌ NADH + H+ + cis-3-Chloroallyl aldehyde  (cytosol)

6. rxn06890, EC 1.2.1.3
   H2O + cis-3-Chloroallyl aldehyde → 3 H+ + cis-3-Chloroacrylic acid  (cytosol)